A KEGG organism pathway
Organism: Sciurus vulgaris (Eurasian red squirrel)
Projected from a reference pathway through KEGG orthologs, so not all of it need apply to this organism.
Only part of this genome's gene assignments is listed here.

[Reaction sequence 1]
1) Acetyl-[acyl-carrier protein] + Malonyl-[acyl-carrier protein] => Acetoacetyl-[acp]. Acetyl-[acyl-carrier protein] + Malonyl-[acyl-carrier protein] <=> Acetoacetyl-[acp] + CO2 + Acyl-carrier protein (R04355, EC 2.3.1.179, 2.3.1.85). Catalysed by fatty acid synthase, animal type: FASN (306656137); 3-oxoacyl-[acyl-carrier-protein] synthase II: OXSM (306647062).
2) Acetoacetyl-[acp] <=> (3R)-3-Hydroxybutanoyl-[acyl-carrier protein]. (3R)-3-Hydroxybutanoyl-[acyl-carrier protein] + NADP+ <=> Acetoacetyl-[acp] + NADPH + H+ (R04533, EC 2.3.1.85). Catalysed by fatty acid synthase, animal type: FASN.
3) (3R)-3-Hydroxybutanoyl-[acyl-carrier protein] <=> But-2-enoyl-[acyl-carrier protein]. (3R)-3-Hydroxybutanoyl-[acyl-carrier protein] <=> But-2-enoyl-[acyl-carrier protein] + H2O (R04428, EC 2.3.1.85). Catalysed by fatty acid synthase, animal type: FASN.
4) But-2-enoyl-[acyl-carrier protein] <=> Butyryl-[acp]. Butyryl-[acp] + NADP+ <=> But-2-enoyl-[acyl-carrier protein] + NADPH + H+ (R04430, EC 2.3.1.85, 1.3.1.-). Catalysed by fatty acid synthase, animal type: FASN; mitochondrial enoyl-[acyl-carrier protein] reductase / trans-2-enoyl-CoA reductase: MECR (306657772).
5) Butyryl-[acp] + Malonyl-[acyl-carrier protein] => 3-Oxohexanoyl-[acp]. Butyryl-[acp] + Malonyl-[acyl-carrier protein] <=> 3-Oxohexanoyl-[acp] + CO2 + Acyl-carrier protein (R04952, EC 2.3.1.179, 2.3.1.85). Catalysed by fatty acid synthase, animal type: FASN; 3-oxoacyl-[acyl-carrier-protein] synthase II: OXSM.
6) 3-Oxohexanoyl-[acp] <=> (3R)-3-Hydroxyhexanoyl-[acyl-carrier protein]. (3R)-3-Hydroxyhexanoyl-[acyl-carrier protein] + NADP+ <=> 3-Oxohexanoyl-[acp] + NADPH + H+ (R04953, EC 2.3.1.85). Catalysed by fatty acid synthase, animal type: FASN.
7) (3R)-3-Hydroxyhexanoyl-[acyl-carrier protein] <=> trans-Hex-2-enoyl-[acp]. (3R)-3-Hydroxyhexanoyl-[acyl-carrier protein] <=> trans-Hex-2-enoyl-[acp] + H2O (R04954, EC 2.3.1.85). Catalysed by fatty acid synthase, animal type: FASN.
8) trans-Hex-2-enoyl-[acp] <=> Hexanoyl-[acp]. Hexanoyl-[acp] + NADP+ <=> trans-Hex-2-enoyl-[acp] + NADPH + H+ (R04956, EC 2.3.1.85, 1.3.1.-). Catalysed by fatty acid synthase, animal type: FASN; mitochondrial enoyl-[acyl-carrier protein] reductase / trans-2-enoyl-CoA reductase: MECR.
9) Hexanoyl-[acp] + Malonyl-[acyl-carrier protein] => 3-Oxooctanoyl-[acp]. Hexanoyl-[acp] + Malonyl-[acyl-carrier protein] <=> 3-Oxooctanoyl-[acp] + CO2 + Acyl-carrier protein (R04957, EC 2.3.1.179, 2.3.1.85). Catalysed by fatty acid synthase, animal type: FASN; 3-oxoacyl-[acyl-carrier-protein] synthase II: OXSM.
10) 3-Oxooctanoyl-[acp] <=> (3R)-3-Hydroxyoctanoyl-[acyl-carrier protein]. (3R)-3-Hydroxyoctanoyl-[acyl-carrier protein] + NADP+ <=> 3-Oxooctanoyl-[acp] + NADPH + H+ (R04536, EC 2.3.1.85). Catalysed by fatty acid synthase, animal type: FASN.
11) (3R)-3-Hydroxyoctanoyl-[acyl-carrier protein] <=> trans-Oct-2-enoyl-[acp]. (3R)-3-Hydroxyoctanoyl-[acyl-carrier protein] <=> trans-Oct-2-enoyl-[acp] + H2O (R04537, EC 2.3.1.85). Catalysed by fatty acid synthase, animal type: FASN.
12) trans-Oct-2-enoyl-[acp] <=> Octanoyl-[acp]. Octanoyl-[acp] + NADP+ <=> trans-Oct-2-enoyl-[acp] + NADPH + H+ (R04959, EC 2.3.1.85, 1.3.1.-). Catalysed by fatty acid synthase, animal type: FASN; mitochondrial enoyl-[acyl-carrier protein] reductase / trans-2-enoyl-CoA reductase: MECR.
13) Octanoyl-[acp] + Malonyl-[acyl-carrier protein] => 3-Oxodecanoyl-[acp]. Octanoyl-[acp] + Malonyl-[acyl-carrier protein] <=> 3-Oxodecanoyl-[acp] + CO2 + Acyl-carrier protein (R04960, EC 2.3.1.179, 2.3.1.85). Catalysed by fatty acid synthase, animal type: FASN; 3-oxoacyl-[acyl-carrier-protein] synthase II: OXSM.
14) 3-Oxodecanoyl-[acp] <=> (3R)-3-Hydroxydecanoyl-[acyl-carrier protein]. (3R)-3-Hydroxydecanoyl-[acyl-carrier protein] + NADP+ <=> 3-Oxodecanoyl-[acp] + NADPH (R04534, EC 2.3.1.85). Catalysed by fatty acid synthase, animal type: FASN.
15) (3R)-3-Hydroxydecanoyl-[acyl-carrier protein] <=> trans-Dec-2-enoyl-[acp]. (3R)-3-Hydroxydecanoyl-[acyl-carrier protein] <=> trans-Dec-2-enoyl-[acp] + H2O (R04535, EC 2.3.1.85). Catalysed by fatty acid synthase, animal type: FASN.
16) trans-Dec-2-enoyl-[acp] <=> Decanoyl-[acp]. Decanoyl-[acp] + NADP+ <=> trans-Dec-2-enoyl-[acp] + NADPH + H+ (R04962, EC 2.3.1.85, 1.3.1.-). Catalysed by fatty acid synthase, animal type: FASN; mitochondrial enoyl-[acyl-carrier protein] reductase / trans-2-enoyl-CoA reductase: MECR.
17) Decanoyl-[acp] + Malonyl-[acyl-carrier protein] => 3-Oxododecanoyl-[acp]. Decanoyl-[acp] + Malonyl-[acyl-carrier protein] <=> 3-Oxododecanoyl-[acp] + CO2 + Acyl-carrier protein (R04963, EC 2.3.1.179, 2.3.1.85). Catalysed by fatty acid synthase, animal type: FASN; 3-oxoacyl-[acyl-carrier-protein] synthase II: OXSM.
18) 3-Oxododecanoyl-[acp] <=> (3R)-3-Hydroxydodecanoyl-[acyl-carrier protein]. (3R)-3-Hydroxydodecanoyl-[acyl-carrier protein] + NADP+ <=> 3-Oxododecanoyl-[acp] + NADPH + H+ (R04964, EC 2.3.1.85). Catalysed by fatty acid synthase, animal type: FASN.
19) (3R)-3-Hydroxydodecanoyl-[acyl-carrier protein] <=> trans-Dodec-2-enoyl-[acp]. (3R)-3-Hydroxydodecanoyl-[acyl-carrier protein] <=> trans-Dodec-2-enoyl-[acp] + H2O (R04965, EC 2.3.1.85). Catalysed by fatty acid synthase, animal type: FASN.
20) trans-Dodec-2-enoyl-[acp] <=> Dodecanoyl-[acyl-carrier protein]. Dodecanoyl-[acyl-carrier protein] + NADP+ <=> trans-Dodec-2-enoyl-[acp] + NADPH + H+ (R04725, EC 2.3.1.85, 1.3.1.-). Catalysed by fatty acid synthase, animal type: FASN; mitochondrial enoyl-[acyl-carrier protein] reductase / trans-2-enoyl-CoA reductase: MECR.
21) Dodecanoyl-[acyl-carrier protein] + Malonyl-[acyl-carrier protein] => 3-Oxotetradecanoyl-[acp]. Dodecanoyl-[acyl-carrier protein] + Malonyl-[acyl-carrier protein] <=> 3-Oxotetradecanoyl-[acp] + CO2 + Acyl-carrier protein (R04726, EC 2.3.1.179, 2.3.1.85). Catalysed by fatty acid synthase, animal type: FASN; 3-oxoacyl-[acyl-carrier-protein] synthase II: OXSM.
22) 3-Oxotetradecanoyl-[acp] <=> (3R)-3-Hydroxytetradecanoyl-[acyl-carrier protein]. (3R)-3-Hydroxytetradecanoyl-[acyl-carrier protein] + NADP+ <=> 3-Oxotetradecanoyl-[acp] + NADPH + H+ (R04566, EC 2.3.1.85). Catalysed by fatty acid synthase, animal type: FASN.
23) (3R)-3-Hydroxytetradecanoyl-[acyl-carrier protein] <=> trans-Tetradec-2-enoyl-[acp]. (3R)-3-Hydroxytetradecanoyl-[acyl-carrier protein] <=> trans-Tetradec-2-enoyl-[acp] + H2O (R04568, EC 2.3.1.85). Catalysed by fatty acid synthase, animal type: FASN.
24) trans-Tetradec-2-enoyl-[acp] <=> Tetradecanoyl-[acp]. Tetradecanoyl-[acp] + NADP+ <=> trans-Tetradec-2-enoyl-[acp] + NADPH + H+ (R04967, EC 2.3.1.85, 1.3.1.-). Catalysed by fatty acid synthase, animal type: FASN; mitochondrial enoyl-[acyl-carrier protein] reductase / trans-2-enoyl-CoA reductase: MECR.
25) Tetradecanoyl-[acp] + Malonyl-[acyl-carrier protein] => 3-Oxohexadecanoyl-[acp]. Tetradecanoyl-[acp] + Malonyl-[acyl-carrier protein] <=> 3-Oxohexadecanoyl-[acp] + CO2 + Acyl-carrier protein (R04968, EC 2.3.1.179, 2.3.1.85). Catalysed by fatty acid synthase, animal type: FASN; 3-oxoacyl-[acyl-carrier-protein] synthase II: OXSM.
26) 3-Oxohexadecanoyl-[acp] <=> (3R)-3-Hydroxypalmitoyl-[acyl-carrier protein]. (3R)-3-Hydroxypalmitoyl-[acyl-carrier protein] + NADP+ <=> 3-Oxohexadecanoyl-[acp] + NADPH + H+ (R04543, EC 2.3.1.85). Catalysed by fatty acid synthase, animal type: FASN.
27) (3R)-3-Hydroxypalmitoyl-[acyl-carrier protein] <=> trans-Hexadec-2-enoyl-[acp]. (3R)-3-Hydroxypalmitoyl-[acyl-carrier protein] <=> trans-Hexadec-2-enoyl-[acp] + H2O (R04544, EC 2.3.1.85). Catalysed by fatty acid synthase, animal type: FASN.
28) trans-Hexadec-2-enoyl-[acp] <=> Hexadecanoyl-[acp]. Hexadecanoyl-[acp] + NADP+ <=> trans-Hexadec-2-enoyl-[acp] + NADPH + H+ (R04970, EC 2.3.1.85, 1.3.1.-). Catalysed by fatty acid synthase, animal type: FASN; mitochondrial enoyl-[acyl-carrier protein] reductase / trans-2-enoyl-CoA reductase: MECR.

[Reaction sequence 2]
1) Acetyl-CoA <=> Malonyl-CoA. ATP + Acetyl-CoA + HCO3- <=> ADP + Orthophosphate + Malonyl-CoA (R00742, EC 6.4.1.2). Catalysed by acetyl-CoA carboxylase / biotin carboxylase 2: ACACB (306668149).
2) Malonyl-CoA => Malonyl-[acyl-carrier protein]. Malonyl-CoA + Acyl-carrier protein <=> CoA + Malonyl-[acyl-carrier protein] (R01626, EC 2.3.1.85). Catalysed by fatty acid synthase, animal type: FASN.
3) From the substrate of step 1: Acetyl-CoA => Acetyl-[acyl-carrier protein]. Acetyl-CoA + Acyl-carrier protein <=> CoA + Acetyl-[acyl-carrier protein] (R01624, EC 2.3.1.85). Catalysed by fatty acid synthase, animal type: FASN.
4) Acetyl-[acyl-carrier protein] + Malonyl-[acyl-carrier protein] => Acetoacetyl-[acp]. Reaction R04355 (FASN, OXSM), as in step 1 of reaction sequence 1.

[Further reactions]
- Hexadecanoic acid => Palmitoyl-CoA. ATP + Hexadecanoic acid + CoA <=> AMP + Palmitoyl-CoA + Diphosphate (R01280, EC 6.2.1.3). Catalysed by long-chain-fatty-acid---CoA ligase: ACSL4 (306651904), ACSL3 (306658318), ACSL5 (306659776), ACSL1 (306662829), ACSL6 (306663660).
- Acyl-[acyl-carrier protein] + Malonyl-[acyl-carrier protein] => 3-Oxoacyl-[acyl-carrier protein]. Acyl-[acyl-carrier protein] + Malonyl-[acyl-carrier protein] <=> 3-Oxoacyl-[acyl-carrier protein] + CO2 + Acyl-carrier protein (R02768, EC 2.3.1.179). Catalysed by 3-oxoacyl-[acyl-carrier-protein] synthase II: OXSM.
- trans-2,3-Dehydroacyl-[acyl-carrier protein] <=> Acyl-[acyl-carrier protein]. Acyl-[acyl-carrier protein] + NADP+ <=> trans-2,3-Dehydroacyl-[acyl-carrier protein] + NADPH + H+ (R01404, EC 1.3.1.-). Catalysed by fatty acid synthase, animal type: FASN; mitochondrial enoyl-[acyl-carrier protein] reductase / trans-2-enoyl-CoA reductase: MECR.
- Hexadecanoyl-[acp] + Malonyl-[acyl-carrier protein] => 3-Oxostearoyl-[acp]. Hexadecanoyl-[acp] + Malonyl-[acyl-carrier protein] <=> 3-Oxostearoyl-[acp] + Acyl-carrier protein + CO2 (R07762, EC 2.3.1.179). Catalysed by 3-oxoacyl-[acyl-carrier-protein] synthase II: OXSM.
- Tetradecanoyl-[acp] => Tetradecanoic acid. Tetradecanoyl-[acp] + H2O <=> Acyl-carrier protein + Tetradecanoic acid (R08159, EC 3.1.2.14). Catalysed by fatty acid synthase, animal type: FASN.
- Hexadecanoyl-[acp] => Hexadecanoic acid. Hexadecanoyl-[acp] + H2O <=> Acyl-carrier protein + Hexadecanoic acid (R01706, EC 2.3.1.85). Catalysed by fatty acid synthase, animal type: FASN.
- Malonyl-CoA + Acetyl-CoA => Long-chain fatty acid. Acetyl-CoA + n Malonyl-CoA + 2n NADPH + 2n H+ <=> Long-chain fatty acid + n CO2 + 2n NADP+ + (n+1) CoA + n H2O (R05188, EC 2.3.1.85). Catalysed by fatty acid synthase, animal type: FASN.
- Long-chain fatty acid => Long-chain acyl-CoA. ATP + Long-chain fatty acid + CoA <=> AMP + Diphosphate + Long-chain acyl-CoA (R00390, EC 6.2.1.3). Catalysed by long-chain-fatty-acid---CoA ligase: ACSL4, ACSL3, ACSL5, ACSL1, ACSL6.

[Other genes on the map]
- HSD17B8 (306666048): 17beta-estradiol 17-dehydrogenase / 3alpha(17beta)-hydroxysteroid dehydrogenase (NAD+) / 3-oxoacyl-[acyl-carrier protein] reductase alpha subunit [K13370; EC 1.1.1.62, 1.1.1.239]

Name of this pathway: Fatty acid biosynthesis - Sciurus vulgaris (Eurasian red squirrel)
KEGG pathway svul00061
Class: Metabolism > Lipid metabolism

[Modules complete in this genome]
- beta-Oxidation, acyl-CoA synthesis (M00086)
- Fatty acid biosynthesis, elongation (M00083)
